L-tryptophan biosynthesis in Prevotella heparinolytica

Class: Amino-acid biosynthesis. Proteins placed by automatic annotation (unreviewed entries).

Sub-pathway: L-tryptophan from chorismate
Step 2 of 5: anthranilate phosphoribosyltransferase (EC 2.4.2.18). Genes: trpD (EII33_09150, A0A3P2A533)
  N-(5-phospho-beta-D-ribosyl)anthranilate + diphosphate = 5-phospho-alpha-D-ribose 1-diphosphate + anthranilate [RHEA:11768]
Step 3 of 5: phosphoribosylanthranilate isomerase (EC 5.3.1.24). Genes: trpF (EII33_09140, A0A3P2A550)
  N-(5-phospho-beta-D-ribosyl)anthranilate = 1-(2-carboxyphenylamino)-1-deoxy-D-ribulose 5-phosphate [RHEA:21540]
Step 4 of 5: indole-3-glycerol-phosphate synthase (EC 4.1.1.48). Genes: trpC (EII33_09145, A0A3P2A3J4)
  1-(2-carboxyphenylamino)-1-deoxy-D-ribulose 5-phosphate + H(+) = (1S,2R)-1-C-(indol-3-yl)glycerol 3-phosphate + CO2 + H2O [RHEA:23476]
Step 5 of 5: tryptophan synthase (EC 4.2.1.20). Genes: EII33_11500 (A0A3P2A006), trpB (EII33_09165, A0A3P2A3H9), trpA (EII33_09135, A0A3P2A4W5)
  (1S,2R)-1-C-(indol-3-yl)glycerol 3-phosphate + L-serine = D-glyceraldehyde 3-phosphate + L-tryptophan + H2O [RHEA:10532]
